# Bifidobacterium longum subsp. infantis ATCC 15697 = JCM 1222 = DSM 20088

Carbohydrate-active enzymes of this genome, by CAZy family (locus or protein name [GenBank protein]).
Taxonomy ID: 391904
Lineage: cellular organisms; Bacteria; Bacillati; Actinomycetota; Actinomycetes; Bifidobacteriales; Bifidobacteriaceae; Bifidobacterium; Bifidobacterium longum; Bifidobacterium longum subsp. infantis
Glycoside Hydrolases (GH) in 48 proteins; GlycosylTransferases (GT) in 29 proteins; Polysaccharide Lyases (PL) in 1 proteins; Carbohydrate Esterases (CE) in 3 proteins; Carbohydrate-Binding Modules (CBM) in 7 proteins

GH1 (1): Blon_1905 (fragment) [ACJ52977.1]
GH2 (2): agarotriose-specific β-galactosidase 2A (Blon_2334) [ACJ53392.1]; β-galactosidase (Blon_0268) [ACJ51396.1]
GH3 (2): β-glucosidase / β-xylosidase / multi-functional glycoside hydrolase (BGL;XYL;Blon_0625) [ACJ51732.1]; Blon_1843 [ACJ52918.1]
GH5 (2): Blon_0621 [ACJ51728.1]; Blon_2377 [ACJ53432.1]
GH13 (5): Blon_0128 [ACJ51257.1]; Blon_0137 [ACJ51266.1]; Blon_0282 [ACJ51408.1]; Blon_1636 [ACJ52715.1]; Blon_2453 [ACJ53507.1]
GH18 (1): endoglycosidase (EndoBI-1; Blon_2468) [ACJ53522.1]
GH20 (3): β-N-acetylhexosaminidase / β-N-acetylglucosaminidase (Blon_0459) [ACJ51575.1]; β-N-acetylhexosaminidase / β-N-acetylglucosaminidase (Blon_0732) [ACJ51836.1]; β-N-acetylhexosaminidase / β-N-acetylglucosaminidase (Blon_2355) [ACJ53413.1]
GH25 (1): Blon_1100 [ACJ52190.1]
GH25+CBM50 (3): Blon_1571 [ACJ52650.1]; Blon_1654 [ACJ52730.1]; Blon_1831 [ACJ52906.1]
GH29 (3): α-1,3/1,4-L-fucosidase (BiAfcB;Blon_2336) [ACJ53394.1]; α-L-fucosidase (Blon_0248) [ACJ51376.1]; α-1,6-L-fucosidase (Blon_0426) [ACJ51546.1]
GH32 (2): Blon_0787 [ACJ51890.1]; Blon_2056 [ACJ53120.1]
GH33 (2): α-2,6- / α-2,3-sialidase (NanH1;Blon_0646) [ACJ51753.1]; α-2,6- / α-2,3-sialidase (NanH2;Blon_2348) [ACJ53406.1]
GH36 (1): Blon_2460 [ACJ53514.1]
GH38 (2): Blon_0868 [ACJ51968.1]; Blon_0869 [ACJ51969.1]
GH42 (3): β-galactosidase 42A (BiBga42A; BgaG; Blon_2016) (agarotriose-active) [ACJ53083.1]; β-galactosidase 42B (Blon_2123) [ACJ53184.1]; β-galactosidase 42C (Blon_2416) [ACJ53470.1]
GH43 (1): Blon_2411 [ACJ53465.1]
GH51 (1): Blon_1989 [ACJ53056.1]
GH77 (2): Blon_2246 [ACJ53305.1]; Blon_0139 [ACJ51268.1]
GH95 (1): α-1,2-L-fucosidase (Blon_2335) [ACJ53393.1]
GH112 (1): Blon_2174 [ACJ53235.1]
GH129 (1): Blon_1479 [ACJ52560.1]
GH151 (2): α-L-fucosidase (Blon_0346) [ACJ51470.1]; Blon_0287 (fragment) [ACJ51413.1]
GH172 (1): Blon_0046 [ACJ51178.1]
GH184 (1): Blon_1620 [ACJ52699.1]
GHnc (1): Blon_2078 [ACJ53142.1]
GT2 (10): Blon_0543 [ACJ51656.1]; Blon_0219 [ACJ51348.1]; Blon_0541 [ACJ51654.1]; Blon_2106 [ACJ53168.1]; Blon_2381 [ACJ53436.1]; Blon_0041 (fragment) [ACJ51173.1]; Blon_0724 [ACJ51828.1]; Blon_2101 [ACJ53163.1]; Blon_2109 [ACJ53171.1]; Blon_2476 [ACJ53530.1]
GT2+GT111+GT8 (1): Blon_2385 [ACJ53440.1]
GT4 (4): Blon_1477 [ACJ52558.1]; Blon_1936 [ACJ53006.1]; Blon_0629 [ACJ51736.1]; Blon_2107 [ACJ53169.1]
GT14 (1): Blon_2104 [ACJ53166.1]
GT28 (1): Blon_0856 [ACJ51958.1]
GT35 (1): Blon_0070 / Bli006 [ACJ51200.1]
GT51 (2): Blon_0171 [ACJ51300.1]; Blon_2067 [ACJ53131.1]
GT111 (1): Blon_2110 [ACJ53172.1]
GT111+GT8 (1): Blon_2388 (fragment) [ACJ53443.1]
GT119 (2): Blon_0855 [ACJ51957.1]; Blon_0080 [ACJ51210.1]
GT122 (1): Blon_2108 [ACJ53170.1]
GTnc (1): Blon_2105 [ACJ53167.1]
PL27 (1): Blon_0378 [ACJ51499.1]
CE2 (1): Blon_1906 [ACJ52978.1]
CE9 (1): Blon_0882 [ACJ51982.1]
CBM48+GH13 (3): Blon_2243 [ACJ53302.1]; Blon_1740 [ACJ52815.1]; Blon_1761 [ACJ52836.1]
CBM114+CE26 (1): Blon_0628 [ACJ51735.1]